Organism: Pan troglodytes

Ligands in cell-cell communication lists:
- CLEC11A: listed by ConnectomeDB2025; inferred from the human pair; PMID 30632962
- COL2A1: listed by ConnectomeDB2025; inferred from the human pair; PMID 9685391

Receptor: ITGA10